Organism: Setaria viridis
Source: MapMan bin assignment (PLAZA 5.0)

Genes assigned to this bin (2):
- LOC117835235 (glutamyl-tRNA(Gln) amidotransferase subunit C, chloroplastic/mitochondrial)
- LOC117840717 (glutamyl-tRNA(Gln) amidotransferase subunit C, chloroplastic/mitochondrial)

MapMan bin: Protein biosynthesis > aminoacyl-tRNA synthetase activities > glutamyl-tRNA-dependent amidotransferase complex > component GatC
Identifier: 17.2.8.3
Parent bin: Protein biosynthesis > aminoacyl-tRNA synthetase activities > glutamyl-tRNA-dependent amidotransferase complex
